NAD(+) biosynthesis in Equus caballus

Class: Cofactor biosynthesis. Proteins placed by automatic annotation (unreviewed entries).

Sub-pathway: nicotinamide D-ribonucleotide from 5-phospho-alpha-D-ribose 1-diphosphate and nicotinamide
Step 1 of 1: nicotinamide phosphoribosyltransferase (EC 2.4.2.12). Genes: NAMPT (F6S8Z5), K9KD21
  beta-nicotinamide D-ribonucleotide + diphosphate = 5-phospho-alpha-D-ribose 1-diphosphate + nicotinamide + H(+) [RHEA:16149]

Sub-pathway: nicotinate D-ribonucleotide from nicotinate
Step 1 of 1: nicotinate phosphoribosyltransferase (EC 6.3.4.21). Genes: NAPRT (F7CTR2)
  5-phospho-alpha-D-ribose 1-diphosphate + nicotinate + ATP + H2O = nicotinate beta-D-ribonucleotide + ADP + phosphate + diphosphate [RHEA:36163]

Sub-pathway: quinolinate from L-kynurenine
Step 1 of 3: kynurenine 3-monooxygenase (EC 1.14.13.9). Genes: KMO (F6U711)
  L-kynurenine + NADPH + O2 + H(+) = 3-hydroxy-L-kynurenine + NADP(+) + H2O [RHEA:20545]
Step 2 of 3: kynureninase (EC 3.7.1.3). Genes: KYNU (F7AMC0)
  3-hydroxy-L-kynurenine + H2O = 3-hydroxyanthranilate + L-alanine + H(+) [RHEA:25143]
  L-kynurenine + H2O = anthranilate + L-alanine + H(+) [RHEA:16813]
Step 3 of 3: 3-hydroxyanthranilate 3,4-dioxygenase (EC 1.13.11.6). Genes: HAAO (F6RRQ3)
  3-hydroxyanthranilate + O2 = (2Z,4Z)-2-amino-3-carboxymuconate 6-semialdehyde [RHEA:17953]

Sub-pathway: nicotinate D-ribonucleotide from quinolinate
Step 1 of 1: nicotinate-nucleotide diphosphorylase (carboxylating) (EC 2.4.2.19). Genes: QPRT (F6QAJ5)
  nicotinate beta-D-ribonucleotide + CO2 + diphosphate = quinolinate + 5-phospho-alpha-D-ribose 1-diphosphate + 2 H(+) [RHEA:12733]

Sub-pathway: deamido-NAD(+) from nicotinate D-ribonucleotide
Step 1 of 1: nicotinate-nucleotide adenylyltransferase (EC 2.7.7.18); nicotinamide-nucleotide adenylyltransferase (EC 2.7.7.1). Genes: NMNAT1 (F6TI31), NMNAT3 (F6WRJ5), NMNAT2 (F6YYE9), K9K4E5
  nicotinate beta-D-ribonucleotide + ATP + H(+) = deamido-NAD(+) + diphosphate [RHEA:22860]
  beta-nicotinamide D-ribonucleotide + ATP + H(+) = diphosphate + NAD(+) [RHEA:21360]

Sub-pathway: NAD(+) from deamido-NAD(+) (L-Gln route)
Step 1 of 1: NAD(+) synthase (glutamine-hydrolyzing) (EC 6.3.5.1). Genes: NADSYN1 (F7BY91)
  deamido-NAD(+) + L-glutamine + ATP + H2O = L-glutamate + AMP + diphosphate + NAD(+) + H(+) [RHEA:24384]

Not placed at a step:
Other members. Genes: PBEF1 (L7MSV6), QPRT (A0A5F5PNY5)
